# Nutrient uptake > metal homeostasis > iron > iron storage > iron transporter (VIT)

Organism: Utricularia gibba
Source: MapMan bin assignment (PLAZA 5.0)

Genes assigned to this bin (4):
unitig_52.g17091 unitig_8.g4013 unitig_22.g5605 unitig_27.g25168

Identifier: 25.4.2.4.3
Parent bin: Nutrient uptake > metal homeostasis > iron > iron storage
